RNA polymerase - Weissella cibaria
KEGG pathway wcb03020
Organism: Weissella cibaria (Prokaryotes > Bacteria > Bacilli > Weissella)
Derived from the reference map by orthology, which does not show that the pathway is active here.
Class: Genetic Information Processing > Transcription

[Genes]
* AO080_03495: DNA-directed RNA polymerase subunit beta [K03043; EC 2.7.7.6]
* AO080_03500: DNA-directed RNA polymerase subunit beta' [K03046; EC 2.7.7.6]
* AO080_03825: DNA-directed RNA polymerase subunit alpha [K03040; EC 2.7.7.6]
* AO080_05220: DNA-directed RNA polymerase subunit omega [K03060; EC 2.7.7.6]
* AO080_00655: DNA-directed RNA polymerase subunit delta [K03048]
